One subsystem of Pcoprophilum (Penicillium-GEMs), a genome-scale metabolic model of Penicillium coprophilum: 3 reactions and 3 genes.
The model file names no subsystems; reactions are grouped by the subsystem or pathway that their identifiers have in BiGG, VMH, KEGG or MetaCyc, so a group may be only a fragment of its pathway.

- oxygen + an alkane + a reduced [NADPH-hemoprotein reductase] → an oxidized [NADPH-hemoprotein reductase] + H2O + a long-chain alcohol in the CCO-CYTOSOL. no name ENZRXN-22961, encoded by PENSP1T00000001991 or PENSP1T00000002565.
- a long-chain alcohol + oxygen → a fatty aldehyde + hydrogen peroxide in the CCO-CYTOSOL. no name ENZRXN-6064, encoded by PENSP1T00000003199.
- oxygen + an omega-hydroxy fatty acid → hydrogen peroxide + an omega-oxo fatty acid in the CCO-CYTOSOL. no name ENZRXN-6066, encoded by PENSP1T00000003199.

Genes: PENSP1T00000003199, PENSP1T00000001991, PENSP1T00000002565

Subsystem: alkane oxidation